L-kynurenine degradation in Microbispora bryophytorum

Class: Amino-acid degradation. Proteins placed by automatic annotation (unreviewed entries).

Sub-pathway: L-alanine and anthranilate from L-kynurenine
Step 1 of 1: kynureninase (EC 3.7.1.3). Genes: kynU (GCM10011574_62570, A0A8H9H9X0)
  3-hydroxy-L-kynurenine + H2O = 3-hydroxyanthranilate + L-alanine + H(+) [RHEA:25143]
  L-kynurenine + H2O = anthranilate + L-alanine + H(+) [RHEA:16813]
